Pyrimidine degradation in Gephyromycinifex aptenodytis NJES-13

Genome GCF_012277275.1 (Actinomycetota); 7 of 7 orthologous groups present.

- SsuD, Pyrimidine monooxygenase RutA (COG2141; EC 1.14.99.46): G9V96_RS07620 (WP_226913218.1, 332 aa)
- PncA, Ureidoacrylate amidohydrolase (COG1335; EC 3.5.1.110): G9V96_RS04015 (WP_168581879.1, 204 aa), G9V96_RS09915 (WP_210424376.1, 186 aa)
- RidA, Enamine deaminase RidA (COG0251; EC 3.5.99.10): G9V96_RS11810 (WP_168584011.1, 158 aa)
- NfnB, Malonic semialdehyde reductase (COG0778; EC 1.1.1.298): G9V96_RS00560 (WP_226913352.1, 579 aa)
- YdfG, 3-hydroxy acid dehydrogenase (COG4221; 1.1.1.298;EC 1.1.1.381): G9V96_RS00890 (WP_226913360.1, 278 aa), G9V96_RS06465 (WP_168582308.1, 232 aa), G9V96_RS12340 (WP_168583292.1, 249 aa)
- RutF, NADH-flavin reductase (COG1853; EC 1.5.1.42): G9V96_RS04830 (WP_168582027.1, 166 aa), G9V96_RS14555 (WP_168583682.1, 195 aa)
- UraA, Xanthine/uracil permease (COG2233): G9V96_RS13395 (WP_226913321.1, 482 aa)
